Other glycan degradation - Chromobacterium rhizoryzae
KEGG pathway crz00511
Organism: Chromobacterium rhizoryzae (Prokaryotes > Bacteria > Betaproteobacteria > Chromobacterium)
The steps and any description are KEGG's general ones. This genome's genes are matched to them by orthology.
Class: Metabolism > Glycan biosynthesis and metabolism

[Genes]
D1345_06120: beta-N-acetylhexosaminidase [K12373; EC 3.2.1.52]
